Tyrosine metabolism in Enterococcus cecorum DSM 20682
Subsystem of AGORA2 Enterococcus cecorum DSM 20682, a genome-scale metabolic model of Enterococcus cecorum DSM 20682, version 2.01. It holds 4 reactions and 7 genes.

- 3,4-Dihydroxymandelaldehyde + H+ + NADH ⇌ 3,4-Dihydroxyphenylethyleneglycol + NAD+ in the cytosol. 3, 4-Dihydroxyphenylethyleneglycol:NAD+ Oxidoreductase (EC 1.1.1.1), encoded by g.29600.CDS.1850 or g.29600.CDS.1930.
- NAD+ + Prephenate → 3-(4-hydroxyphenyl)pyruvate + CO2 + NADH in the cytosol. prephenate dehydrogenase (EC 1.3.1.12), encoded by 1121864.4.2092_15.peg.
- 2-Oxoglutarate + L-tyrosine ⇌ 3-(4-hydroxyphenyl)pyruvate + L-glutamate in the cytosol. Tyrosine Transaminase (EC 2.6.1.1, 2.6.1.5, 2.6.1.57, 2.6.1.9), encoded by 1121864.4.1750_20.peg or 1121864.4.1770_21.peg or 1121864.4.1948_21.peg.
- NADP+ + Prephenate → 3-(4-hydroxyphenyl)pyruvate + CO2 + NADPH in the cytosol. PrephenateNADP+ oxidoreductase(decarboxylating) (EC 1.3.1.13), encoded by g.29600.CDS.2237.